A KEGG organism pathway
Organism: Kurthia zopfii (Prokaryotes > Bacteria > Bacilli > Kurthia)
The steps and any description are KEGG's general ones. This genome's genes are matched to them by orthology.

Reactions
* Penicillin => 6-Aminopenicillanate. Penicillin + H2O <=> Carboxylate + 6-Aminopenicillanate (R02170, EC 3.5.1.11). Catalysed by penicillin V amidase: yxeI (NCTC404_01294).
* Penicillin => Penicilloic acid. Penicillin + H2O <=> Penicilloic acid (R06363, EC 3.5.2.6). Catalysed by beta-lactamase class A: penP (NCTC404_00527).

The pathway described above: Penicillin and cephalosporin biosynthesis - Kurthia zopfii
KEGG pathway kzo00311
Class: Metabolism > Biosynthesis of other secondary metabolites
